Citric acid cycle in Streptococcus australis ATCC 700641
Subsystem of AGORA2 Streptococcus australis ATCC 700641, a genome-scale metabolic model of Streptococcus australis ATCC 700641, version 2.01. It holds 3 reactions and 2 genes.

1. fumarate reductase (FRD7), EC 1.3.99.1
   Fumarate + Ubiquinol-8 => Ubiquinone-8 + Succinate  (cytosol)

2. malic enzyme (NAD) (ME1), EC 1.1.1.38
   L-malate + NAD+ => CO2 + NADH + Pyruvate  (cytosol)
   Genes: g.3629.peg.389

3. ITP oxaloacetate carboxy lyase adding ITP phosphoenolpyruvate forming, irreversible (OAACLi)
   ITP(3-) + Oxaloacetate => CO2 + IDP(3-) + Phosphoenolpyruvate  (cytosol)
   Genes: g.3629.peg.1451

Genes: g.3629.peg.389, g.3629.peg.1451